Cell cycle organisation > cell cycle control > cyclin-dependent regulation > cyclin activities > cyclin (CYCP)
Salvia bowleyana, MapMan bin assignment (PLAZA 5.0)

Identifier: 13.1.1.1.7
Parent bin: Cell cycle organisation > cell cycle control > cyclin-dependent regulation > cyclin activities

Genes assigned to this bin (6):
- SalBow1G1108
- SalBow3G1293
- SalBow4G0215
- SalBow5G4307
- SalBow5G5514
- SalBow6G2825
